Biosynthesis of various plant secondary metabolites - Stutzerimonas chloritidismutans
KEGG pathway pchl00999
Organism: Stutzerimonas chloritidismutans (Prokaryotes > Bacteria > other Gammaproteobacteria > Stutzerimonas)
Derived from the reference map by orthology, which does not show that the pathway is active here.
Only part of this genome's gene assignments is listed here.
Class: Metabolism > Biosynthesis of other secondary metabolites

## Reactions
  L-Methionine => S-Adenosyl-L-methionine. Orthophosphate + Diphosphate + S-Adenosyl-L-methionine <=> ATP + L-Methionine + H2O (R00177, EC 2.5.1.6). Catalysed by S-adenosylmethionine synthetase: metK (LLJ08_01650).
  cis-beta-D-Glucosyl-2-hydroxycinnamate => cis-2-Hydroxycinnamate. cis-beta-D-Glucosyl-2-hydroxycinnamate + H2O <=> cis-2-Hydroxycinnamate + D-Glucose (R04998, EC 3.2.1.21). Catalysed by beta-glucosidase: bglX (LLJ08_07040).
  3-Dehydroshikimate => 3,5-Dehydroshikimate. 3-Dehydroshikimate + NADP+ <=> 3,5-Dehydroshikimate + NADPH + H+ (R12885, EC 1.1.1.25). Catalysed by shikimate dehydrogenase: aroE (LLJ08_00140).
